Organism: Triticum dicoccoides
Source: MapMan bin assignment (PLAZA 5.0)

Genes assigned to this bin (2):
- TRIDC4AG009260
- TRIDC4BG041600

MapMan bin: Secondary metabolism > terpenoids > cycloartenol biosynthesis > squalene epoxidase
Identifier: 9.1.5.2
Parent bin: Secondary metabolism > terpenoids > cycloartenol biosynthesis
